Organism: Mus musculus
Source: Rat Genome Database disease ontology annotations
Evidence codes: ISO sequence orthology

Genes annotated directly (1):
- Mrps23 (mitochondrial ribosomal protein S23): ISO from OMIM; ISO from ClinVar PMID:28492532

Disease: combined oxidative phosphorylation deficiency 46
A combined oxidative phosphorylation deficiency that has material basis in homozygous or compound heterozygous mutation in the MRPS23 gene on chromosome 17q22.
Identifier: DOID:0112115
Synonyms: COXPD46; MRPS23-related condition
Parent terms: is a autosomal recessive disease; is a combined oxidative phosphorylation deficiency
